Pathway: Pentose phosphate pathway - Mangrovibacillus cuniculi
KEGG pathway mcui00030
Organism: Mangrovibacillus cuniculi (Prokaryotes > Bacteria > Bacilli > Mangrovibacillus)
Projected from a reference pathway through KEGG orthologs, so not all of it need apply to this organism.
Class: Metabolism > Carbohydrate metabolism

## Pentose phosphate pathway, non-oxidative phase, fructose-6P => ribose-5P (module M00007, complete in this genome)
1) D-Fructose 6-phosphate + D-Glyceraldehyde 3-phosphate <=> D-Erythrose 4-phosphate + D-Xylulose 5-phosphate (R01067, EC 2.2.1.1). Catalysed by transketolase: tkt (G8O30_05425).
2) D-Erythrose 4-phosphate + D-Fructose 6-phosphate <=> Sedoheptulose 7-phosphate + D-Glyceraldehyde 3-phosphate. Sedoheptulose 7-phosphate + D-Glyceraldehyde 3-phosphate <=> D-Erythrose 4-phosphate + D-Fructose 6-phosphate (R08575, EC 2.2.1.2). Catalysed by transaldolase: fsa (G8O30_12605).
3) Sedoheptulose 7-phosphate + D-Glyceraldehyde 3-phosphate <=> D-Ribose 5-phosphate + D-Xylulose 5-phosphate (R01641, EC 2.2.1.1). Catalysed by transketolase: tkt.
4) D-Xylulose 5-phosphate <=> D-Ribulose 5-phosphate. D-Ribulose 5-phosphate <=> D-Xylulose 5-phosphate (R01529, EC 5.1.3.1). Catalysed by ribulose-phosphate 3-epimerase: G8O30_04660.
5) D-Ribulose 5-phosphate <=> D-Ribose 5-phosphate. D-Ribose 5-phosphate <=> D-Ribulose 5-phosphate (R01056, EC 5.3.1.6). Catalysed by ribose 5-phosphate isomerase B: rpiB (G8O30_12485).

## Pentose phosphate pathway (Pentose phosphate cycle) (module M00004, partly present)
1) beta-D-Glucose 6-phosphate => D-Glucono-1,5-lactone 6-phosphate. beta-D-Glucose 6-phosphate + NADP+ <=> D-Glucono-1,5-lactone 6-phosphate + NADPH + H+ (R02736, EC 1.1.1.363, 1.1.1.49). Catalysed by glucose-6-phosphate 1-dehydrogenase: G8O30_07320. Alternatively: beta-D-Glucose 6-phosphate + NAD+ <=> D-Glucono-1,5-lactone 6-phosphate + NADH + H+ (R10907, EC 1.1.1.363). Catalysed by glucose-6-phosphate 1-dehydrogenase: G8O30_07320.
2) D-Glucono-1,5-lactone 6-phosphate => 6-Phospho-D-gluconate. Reaction R02035. No gene is listed for this step.
3) 6-Phospho-D-gluconate => D-Ribulose 5-phosphate. 6-Phospho-D-gluconate + NADP+ <=> D-Ribulose 5-phosphate + CO2 + NADPH + H+ (R01528, EC 1.1.1.44). Catalysed by 6-phosphogluconate dehydrogenase: gndA (G8O30_07335). Alternatively: 6-Phospho-D-gluconate + NAD+ <=> D-Ribulose 5-phosphate + CO2 + NADH + H+ (R10221, EC 1.1.1.343). Catalysed by 6-phosphogluconate dehydrogenase: gndA.
4) D-Ribulose 5-phosphate <=> D-Xylulose 5-phosphate. Reaction R01529 (G8O30_04660), as in step 4 of module M00007.
5) From the product of step 3: D-Ribulose 5-phosphate <=> D-Ribose 5-phosphate. Reaction R01056 (rpiB), as in step 5 of module M00007.
6) D-Ribose 5-phosphate + D-Xylulose 5-phosphate <=> Sedoheptulose 7-phosphate + D-Glyceraldehyde 3-phosphate. Reaction R01641 (tkt), as in step 3 of module M00007.
7) Sedoheptulose 7-phosphate + D-Glyceraldehyde 3-phosphate <=> D-Erythrose 4-phosphate + D-Fructose 6-phosphate. Reaction R08575 (fsa), as in step 2 of module M00007.
8) D-Erythrose 4-phosphate + D-Xylulose 5-phosphate <=> D-Fructose 6-phosphate + D-Glyceraldehyde 3-phosphate. Reaction R01067 (tkt), as in step 1 of module M00007.
9) D-Fructose 6-phosphate <=> alpha-D-Glucose 6-phosphate. alpha-D-Glucose 6-phosphate <=> D-Fructose 6-phosphate (R13199, EC 5.3.1.9). Catalysed by glucose-6-phosphate isomerase: G8O30_10400.
10) alpha-D-Glucose 6-phosphate <=> beta-D-Glucose 6-phosphate (R02739, EC 5.3.1.9). Catalysed by glucose-6-phosphate isomerase: G8O30_10400.

## Formaldehyde assimilation, ribulose monophosphate pathway (module M00345, partly present)
1) D-Ribulose 5-phosphate + Formaldehyde <=> D-arabino-Hex-3-ulose 6-phosphate. Reaction R05338. No gene is listed for this step.
2) D-arabino-Hex-3-ulose 6-phosphate <=> D-Fructose 6-phosphate. Reaction R05339. No gene is listed for this step.
3) D-Fructose 6-phosphate => D-Fructose 1,6-bisphosphate. ATP + D-Fructose 6-phosphate <=> ADP + D-Fructose 1,6-bisphosphate (R00756, EC 2.7.1.11). Catalysed by 6-phosphofructokinase 1: pfkA (G8O30_09605).
4) D-Fructose 1,6-bisphosphate <=> D-Glyceraldehyde 3-phosphate. D-Fructose 1,6-bisphosphate <=> Glycerone phosphate + D-Glyceraldehyde 3-phosphate (R01068, EC 4.1.2.13). Catalysed by fructose-bisphosphate aldolase, class II: G8O30_12610.

## Further reactions
D-Ribose 5-phosphate <=> 5-Phospho-alpha-D-ribose 1-diphosphate. ATP + D-Ribose 5-phosphate <=> AMP + 5-Phospho-alpha-D-ribose 1-diphosphate (R01049, EC 2.7.6.1). Catalysed by ribose-phosphate pyrophosphokinase: G8O30_13955.
D-Fructose 1,6-bisphosphate => D-Fructose 6-phosphate. D-Fructose 1,6-bisphosphate + H2O <=> D-Fructose 6-phosphate + Orthophosphate (R00762, EC 3.1.3.11). Catalysed by fructose-1,6-bisphosphatase II: glpX (G8O30_12555).
alpha-D-Glucose 6-phosphate <=> beta-D-Fructose 6-phosphate (R02740, EC 5.3.1.9). Catalysed by glucose-6-phosphate isomerase: G8O30_10400.
D-Gluconic acid => 6-Phospho-D-gluconate. ATP + D-Gluconic acid <=> ADP + 6-Phospho-D-gluconate (R01737, EC 2.7.1.12). Catalysed by gluconokinase: gntK (G8O30_09325).
alpha-D-Ribose 1-phosphate <=> D-Ribose 5-phosphate (R01057, EC 5.4.2.2, 5.4.2.7). Catalysed by phosphoglucomutase: G8O30_02170; phosphopentomutase: deoB (G8O30_07190).
2-Deoxy-D-ribose 1-phosphate <=> 2-Deoxy-D-ribose 5-phosphate (R02749, EC 5.4.2.7). Catalysed by phosphopentomutase: deoB.
2-Deoxy-D-ribose 5-phosphate <=> D-Glyceraldehyde 3-phosphate. 2-Deoxy-D-ribose 5-phosphate <=> D-Glyceraldehyde 3-phosphate + Acetaldehyde (R01066, EC 4.1.2.4). Catalysed by deoxyribose-phosphate aldolase: deoC (G8O30_08140).

## Modules complete in this genome
PRPP biosynthesis, ribose-5P => PRPP (M00005)
Pentose phosphate pathway, non-oxidative phase, fructose-6P => ribose-5P (M00007)
